Biotin metabolism - Nonlabens ponticola
KEGG pathway noj00780
Organism: Nonlabens ponticola (Prokaryotes > Bacteria > Bacteroidota > Nonlabens)
Derived from the reference map by orthology, which does not show that the pathway is active here.
Only part of this genome's gene assignments is listed here.
Class: Metabolism > Metabolism of cofactors and vitamins

Biotin (vitamin H or vitamin B7) is the essential cofactor of biotin-dependent carboxylases, such as pyruvate carboxylase and acetyl-CoA carboxylase. Mammals cannot synthesize biotin, while in bacteria, fungi, and plants it is synthesized from pimelate thioester through different pathways. In E. coli and many organisms, pimelate thioester is derived from malonyl-ACP. The pathway starts with the methylation to malonyl-ACP methyl ester, followed by the fatty acid chain elongation cycle to form pimeloyl-ACP methyl ester, which is then demethylated to form pimeloyl-ACP. Pimeloyl-ACP is converted to biotin through the final four steps in the biotin bicyclic ring assembly, which are conserved among biotin-producing organisms. In B. subtilis, biotin is derived from pimeloyl-ACP formed by oxidative cleavage of long-chain acyl-ACPs. Some bacteria synthesize biotin from pimeloyl-CoA derived from pimelate. Biotin is covalently attached to biotin-dependent carboxylase by biotin protein ligase, also known as holocarboxylase synthase in mammals, to form an active holocarboxylase. After degradation of the biotinylated carboxylase into biocytin, it is further degraded by biotinidase to release free biotin, which is recycled in holocarboxylase synthesis. Biotin is catabolized by beta-oxidation of the valeric acid side chain or oxidation of sulfur in the heterocyclic ring.

## Biotin biosynthesis, pimeloyl-ACP/CoA => biotin (module M00123, complete in this genome)
1. Pimeloyl-[acyl-carrier protein] => 8-Amino-7-oxononanoate. Pimeloyl-[acyl-carrier protein] + L-Alanine <=> 8-Amino-7-oxononanoate + Acyl-carrier protein + CO2 (R10124, EC 2.3.1.47). Catalysed by 8-amino-7-oxononanoate synthase: EJ995_03045.
2. New starting compound: Pimeloyl-CoA => 8-Amino-7-oxononanoate. Pimeloyl-CoA + L-Alanine <=> 8-Amino-7-oxononanoate + CoA + CO2 (R03210, EC 2.3.1.47). Catalysed by 8-amino-7-oxononanoate synthase: EJ995_03045.
3. 8-Amino-7-oxononanoate => 7,8-Diaminononanoate. S-Adenosyl-L-methionine + 8-Amino-7-oxononanoate <=> S-Adenosyl-4-methylthio-2-oxobutanoate + 7,8-Diaminononanoate (R03231, EC 2.6.1.62). Catalysed by adenosylmethionine---8-amino-7-oxononanoate aminotransferase: bioA (EJ995_03060).
4. 7,8-Diaminononanoate => Dethiobiotin. ATP + 7,8-Diaminononanoate + CO2 <=> ADP + Orthophosphate + Dethiobiotin (R03182, EC 6.3.3.3). Catalysed by dethiobiotin synthetase: bioD (EJ995_03055).
5. Dethiobiotin => Biotin. Dethiobiotin + Sulfur donor + 2 S-Adenosyl-L-methionine + 2 e- + 2 H+ <=> Biotin + 2 L-Methionine + 2 5'-Deoxyadenosine (R01078, EC 2.8.1.6). Catalysed by biotin synthase: bioB (EJ995_03070).

## Further reactions
Malonyl-[acp] methyl ester => 3-Ketoglutaryl-[acp] methyl ester. Malonyl-[acp] methyl ester + Malonyl-[acyl-carrier protein] <=> 3-Ketoglutaryl-[acp] methyl ester + CO2 + Acyl-carrier protein (R10115, EC 2.3.1.179). Catalysed by 3-oxoacyl-[acyl-carrier-protein] synthase II: fabF (EJ995_03650).
3-Ketoglutaryl-[acp] methyl ester => 3-Hydroxyglutaryl-[acp] methyl ester. 3-Ketoglutaryl-[acp] methyl ester + NADPH + H+ <=> 3-Hydroxyglutaryl-[acp] methyl ester + NADP+ (R10116, EC 1.1.1.100). Catalysed by 3-oxoacyl-[acyl-carrier protein] reductase: EJ995_08345.
Glutaryl-[acp] methyl ester => 3-Ketopimeloyl-[acp] methyl ester. Glutaryl-[acp] methyl ester + Malonyl-[acyl-carrier protein] <=> 3-Ketopimeloyl-[acp] methyl ester + CO2 + Acyl-carrier protein (R10119, EC 2.3.1.179). Catalysed by 3-oxoacyl-[acyl-carrier-protein] synthase II: fabF.
3-Ketopimeloyl-[acp] methyl ester => 3-Hydroxypimeloyl-[acp] methyl ester. 3-Ketopimeloyl-[acp] methyl ester + NADPH + H+ <=> 3-Hydroxypimeloyl-[acp] methyl ester + NADP+ (R10120, EC 1.1.1.100). Catalysed by 3-oxoacyl-[acyl-carrier protein] reductase: EJ995_08345.
8-Amino-7-(carboxyamino)nonanoate => Dethiobiotin. 8-Amino-7-(carboxyamino)nonanoate + ATP <=> Dethiobiotin + ADP + Orthophosphate (R12934, EC 6.3.3.3). Catalysed by dethiobiotin synthetase: bioD.

## Modules complete in this genome
Biotin biosynthesis, pimeloyl-ACP/CoA => biotin (M00123)
